Organism: Pullulanibacillus pueri. Proteins placed by automatic annotation (unreviewed entries).

Sub-pathway: heme A from heme O
Step 1 of 1: heme a synthase (EC 1.17.99.9). Genes: ctaA (GCM10007096_02480, A0A8J2ZRI9)
  Fe(II)-heme o + 2 A + H2O = Fe(II)-heme a + 2 AH2 [RHEA:63388]

Pathway: heme A biosynthesis (porphyrin-containing compound metabolism) in Pullulanibacillus pueri.
